Cell cycle organisation > DNA replication > preinitiation > origin recognition complex > component ORC4
Fragaria vesca, MapMan bin assignment (PLAZA 5.0)

Identifier: 13.2.1.1.4
Parent bin: Cell cycle organisation > DNA replication > preinitiation > origin recognition complex

Genes assigned to this bin (1):
- FvH4_4g26400
